Efferocytosis - Paracoccus aminophilus
KEGG pathway pami04148
Organism: Paracoccus aminophilus (Prokaryotes > Bacteria > Alphaproteobacteria > Paracoccus)
The steps and any description are KEGG's general ones. This genome's genes are matched to them by orthology.
Class: Cellular Processes > Transport and catabolism

[Genes]
JCM7686_3066: arginase [K01476; EC 3.5.3.1]
JCM7686_0498: ornithine decarboxylase [K01581; EC 4.1.1.17]
JCM7686_3040: ubiquinol-cytochrome c reductase, iron-sulfur subunit [K00411; EC 7.1.1.8]
